MapMan bin: RNA processing > mRNA silencing > miRNA pathway > miRNA uridylation and cytidylation > uridylyltransferase (URT1)
Species: Aegilops tauschii
Database: MapMan bin assignment (PLAZA 5.0)
Identifier: 16.9.2.9.2
Parent bin: RNA processing > mRNA silencing > miRNA pathway > miRNA uridylation and cytidylation

Genes assigned to this bin (2):
- AET1Gv20337100
- AET6Gv20167300
